# Paenibacillus polymyxa O 1.27

Carbohydrate-active enzymes of this genome, by CAZy family (locus or protein name [GenBank protein]).
Taxonomy ID: 1406
Lineage: cellular organisms; Bacteria; Bacillati; Bacillota; Bacilli; Caryophanales; Paenibacillaceae; Paenibacillus
Glycoside Hydrolases (GH) in 127 proteins; GlycosylTransferases (GT) in 69 proteins; Polysaccharide Lyases (PL) in 11 proteins; Carbohydrate Esterases (CE) in 22 proteins; Carbohydrate-Binding Modules (CBM) in 44 proteins

GH1 (9): MF623_001419 [URJ56726.1]; MF623_001053 [URJ56402.1]; MF623_004909 [URJ57965.1]; MF623_001659 [URJ56954.1]; MF623_001401 [URJ56708.1]; MF623_001805 [URJ57081.1]; MF623_001515 [URJ56813.1]; MF623_004305 [URJ54903.1]; MF623_002441 [URJ57737.1]
GH2 (3): MF623_004450 [URJ55036.1]; MF623_003286 [URJ53966.1]; MF623_002869 [URJ53615.1]
GH3 (5): MF623_003741 (BglX) [URJ54381.1]; MF623_000009 [URJ55430.1]; MF623_000041 (fragment) [URJ55458.1]; MF623_003584 [URJ54234.1]; MF623_002944 (BglX) [URJ53688.1]
GH3+CBM6 (1): MF623_002278 [URJ57511.1]
GH4 (3): MF623_001442 [URJ56749.1]; MF623_003642 [URJ54287.1]; MF623_003679 [URJ54321.1]
GH5 (2): MF623_001138 [URJ56482.1]; MF623_003283 [URJ53963.1]
GH5+CBM3 (1): MF623_001175 [URJ57688.2]
GH5+CBM46 (1): MF623_002602 [URJ53384.1]
GH5+CBM59 (1): MF623_005008 [URJ57891.1]
GH6+CBM3 (1): MF623_003680 [URJ54322.1]
GH10 (1): MF623_002548 [URJ53331.1]
GH11 (1): MF623_001914 [URJ57181.1]
GH13 (5): MF623_002373 [URJ57601.1]; MF623_000058 [URJ55471.1]; MF623_004994 [URJ57878.1]; MF623_003299 (TreC) [URJ53975.1]; MF623_003065 [URJ53777.1]
GH14+CBM25+CBM25+GH13 (1): MF623_002416 [URJ53209.1]
GH16 (1): MF623_000005 [URJ55426.1]
GH18 (3): MF623_001720 [URJ56996.1]; MF623_004161 [URJ54768.1]; MF623_003046 [URJ53758.1]
GH23 (2): MF623_000818 [URJ56180.1]; MF623_004255 [URJ54856.1]
GH25 (4): MF623_000746 [URJ56113.1]; MF623_003780 [URJ54420.1]; MF623_000295 (fragment) [URJ57641.1]; MF623_000294 (fragment) [URJ57640.1]
GH26 (3): MF623_003825 [URJ54464.1]; MF623_000736 [URJ56104.1]; MF623_003341 [URJ54015.1]
GH27 (1): MF623_004896 [URJ57954.1]
GH28 (1): MF623_000752 [URJ56119.1]
GH30 (2): MF623_003585 [URJ54235.1]; MF623_003317 [URJ53992.1]
GH31 (1): MF623_004466 (YicI) [URJ55052.1]
GH32 (8): MF623_000032 [URJ55450.1]; MF623_003742 [URJ54382.1]; MF623_000024 [URJ55444.1]; MF623_003667 [URJ57787.1]; MF623_001908 [URJ57176.1]; MF623_000033 [URJ55451.1]; MF623_003374 [URJ54045.1]; MF623_002919 [URJ53663.1]
GH35 (1): MF623_003282 [URJ53962.1]
GH36 (4): MF623_004987 [URJ57871.1]; MF623_000094 [URJ55506.1]; MF623_003226 [URJ53908.1]; MF623_003400 [URJ54066.1]
GH42 (3): MF623_004499 [URJ55085.1]; MF623_000691 [URJ57660.2]; MF623_003335 [URJ54009.1]
GH43 (7): MF623_002368 [URJ57596.1]; MF623_004434 [URJ55021.1]; MF623_000007 [URJ55428.1]; MF623_002439 [URJ57736.1]; MF623_004435 [URJ55022.1]; MF623_003495 [URJ54149.1]; MF623_002929 [URJ53673.1]
GH43+CBM13 (1): MF623_004158 [URJ54765.1]
GH43+CBM6+CBM36 (1): MF623_000004 [URJ55425.1]
GH43+CBM91 (2): MF623_000749 [URJ56116.1]; MF623_000080 [URJ55492.1]
GH44+CBM35+GH26+CBM3 (1): MF623_002076 [URJ57316.1]
GH48+CBM3 (1): MF623_004962 [URJ58026.1]
GH51 (4): MF623_000582 [URJ55964.1]; MF623_002954 (fragment) [URJ57756.1]; MF623_002856 [URJ53602.1]; MF623_002954 [WEC94589.1]
GH52 (1): MF623_002414 [URJ53207.1]
GH53 (1): MF623_000690 [URJ56063.1]
GH55 (1): MF623_000505 (fragment) [URJ55892.1]
GH65 (1): MF623_002885 [URJ53631.1]
GH67 (1): MF623_002415 [URJ53208.1]
GH68 (1): MF623_003373 [URJ54044.2]
GH73 (1): MF623_002307 [URJ57540.1]
GH74+CBM3 (1): MF623_000183 [URJ55592.1]
GH78 (1): MF623_001036 [URJ56386.1]
GH81+CBM56 (1): MF623_001878 [URJ57148.1]
GH84 (1): MF623_002975 [URJ53716.1]
GH88 (2): MF623_000079 [URJ55491.1]; MF623_004774 [URJ55346.1]
GH94 (2): MF623_004958 [URJ58010.1]; MF623_002943 [URJ53687.1]
GH95 (1): MF623_001806 [URJ57082.1]
GH105 (3): MF623_003430 [URJ57775.1]; MF623_003525 [URJ54176.1]; MF623_002430 [URJ53221.1]
GH106 (1): MF623_000012 [URJ55433.1]
GH112 (1): MF623_003526 (GnpA) [URJ54177.1]
GH115 (1): MF623_005029 [URJ57909.1]
GH127 (1): MF623_002859 [URJ53605.1]
GH130 (2): MF623_002361 [URJ57589.1]; MF623_002356 [URJ57584.1]
GH140 (2): MF623_001509 [URJ57706.1]; MF623_001668 [URJ56963.1]
GH146 (2): MF623_002865 [URJ53611.1]; MF623_003657 [URJ54302.1]
GH161 (1): MF623_001400 [URJ56707.1]
GT1 (3): MF623_000077 (fragment) [URJ55489.1]; MF623_001907 [URJ57175.1]; MF623_001896 [URJ57164.1]
GT2 (30): MF623_001542 [URJ56839.1]; MF623_002045 [URJ57289.1]; MF623_002046 (fragment) [URJ57290.1]; MF623_001543 [URJ56840.1]; MF623_001539 [URJ56836.1]; MF623_001506 [URJ56806.1]; MF623_001821 [URJ57096.1]; MF623_004058 [URJ54674.1]; MF623_002090 [URJ57329.1]; MF623_003819 [URJ54458.1]; MF623_001541 [URJ56838.1]; MF623_002054 [URJ57718.1]; MF623_002120 (fragment) [URJ57359.1]; MF623_001433 [URJ56740.1]; MF623_001820 [URJ57095.1]; MF623_001458 (fragment) [URJ56762.1]; MF623_002112 [URJ57351.1]; MF623_003814 [URJ54453.1]; MF623_000271 [URJ55675.1]; MF623_002091 [URJ57330.1]; MF623_004211 [URJ54814.1]; MF623_002061 [URJ57304.1]; MF623_002407 [URJ57632.1]; MF623_001430 [URJ56737.1]; MF623_001505 [URJ56805.1]; MF623_001526 [URJ56823.1]; MF623_001459 (fragment) [URJ56763.1]; MF623_001527 [URJ56824.1]; MF623_002848 [URJ53595.1]; MF623_002961 [URJ53704.1]
GT4 (16): MF623_001431 [URJ56738.1]; MF623_004454 [URJ55040.1]; MF623_004887 [URJ57945.1]; MF623_002119 [URJ57358.1]; MF623_003820 [URJ54459.1]; MF623_003822 [URJ54461.1]; MF623_003821 [URJ54460.1]; MF623_004401 [URJ54991.1]; MF623_001532 [URJ56829.1]; MF623_001507 [URJ57705.1]; MF623_001522 [URJ56820.1]; MF623_003836 [URJ54475.1]; MF623_001549 [URJ56846.1]; MF623_000417 (BshA) [URJ55810.1]; MF623_003835 [URJ54474.1]; MF623_002053 [URJ57297.1]
GT5 (1): MF623_000206 (GlgA) [URJ55614.1]
GT26 (3): MF623_002149 [URJ57387.1]; MF623_003816 [URJ54455.1]; MF623_003837 [URJ54476.1]
GT28 (6): MF623_001918 [URJ57185.1]; MF623_004056 [URJ54672.1]; MF623_000789 (MurG) [URJ56153.1]; MF623_004791 [URJ55361.1]; MF623_004789 [URJ55359.1]; MF623_003249 [URJ53930.1]
GT35 (1): MF623_004735 [URJ55308.1]
GT51 (4): MF623_000316 [URJ55712.1]; MF623_000595 [URJ55977.1]; MF623_000649 [URJ56025.1]; MF623_002761 [URJ53528.1]
GT119 (3): MF623_000790 (SpovE) [URJ56154.1]; MF623_000638 (FtsW) [URJ56016.1]; MF623_002184 [URJ57419.1]
GT121 (1): MF623_08265 [WEC94741.1]
GTnc+GTnc (1): MF623_004212 [URJ54815.1]
PL1 (2): MF623_004078 [URJ54693.1]; MF623_001147 [URJ57685.1]
PL1+CBM108+CE8 (1): MF623_001897 [URJ57165.1]
PL3 (1): MF623_003561 [URJ54211.1]
PL9 (2): MF623_000073 [URJ55485.1]; MF623_002428 [URJ53219.1]
PL10 (1): MF623_004237 (PelA) [URJ54839.1]
PL11 (2): MF623_003593 [URJ57783.1]; MF623_003662 [URJ54307.1]
PL33 (1): MF623_004772 [URJ55344.1]
CE2 (1): MF623_001465 [URJ56769.1]
CE4 (11): MF623_000200 [URJ55608.1]; MF623_000475 [URJ55864.1]; MF623_003884 [URJ54518.1]; MF623_004609 [URJ55190.1]; MF623_001231 [URJ56564.1]; MF623_004790 [URJ55360.1]; MF623_004337 [URJ54932.1]; MF623_001670 [URJ56965.1]; MF623_001963 (PdaB) [URJ57211.1]; MF623_003067 (PdaA) [URJ53779.1]; MF623_002431 [URJ53222.1]
CE4+CBM36 (1): MF623_005006 [URJ57890.1]
CE7 (2): MF623_002355 [URJ57583.1]; MF623_001172 [URJ56511.1]
CE8 (1): MF623_000750 [URJ56117.1]
CE9 (1): MF623_001492 (NagA) [URJ56795.1]
CE12 (3): MF623_000758 [URJ56124.1]; MF623_004849 [URJ55412.1]; MF623_004034 [URJ57804.1]
CE14 (1): MF623_000418 (Bshb1) [URJ55811.1]
CBM13 (1): MF623_005041 [URJ57918.1]
CBM16 (1): MF623_001115 [URJ56460.1]
CBM22+CBM22+GH10 (1): MF623_002382 [URJ57609.1]
CBM26+GH13 (1): MF623_000370 [URJ55765.1]
CBM32 (1): MF623_003308 [URJ53984.1]
CBM32+CBM13+GH5 (1): MF623_000078 [URJ55490.1]
CBM34+GH13 (1): MF623_003074 [URJ53785.1]
CBM35+CBM35+GH26 (1): MF623_003232 [URJ53914.1]
CBM38+CBM38+GH32+CBM38 (1): MF623_000034 [URJ55452.1]
CBM42+CBM42 (1): MF623_003345 (fragment) [URJ54019.1]
CBM48+GH13 (1): MF623_000207 (GlgB) [URJ55615.1]
CBM48+GH13+CBM41 (1): MF623_001202 (PulA) [URJ56538.1]
CBM50 (6): MF623_003765 [URJ54405.1]; MF623_000201 [URJ55609.1]; MF623_002130 [URJ57369.1]; MF623_003754 [URJ54394.1]; MF623_000261 [URJ55665.1]; MF623_002610 [URJ53392.1]
CBM50+CBM50 (2): MF623_004344 [URJ54939.1]; MF623_001353 [URJ56665.1]
CBM54 (1): MF623_004810 [URJ55380.1]
CBM63 (1): MF623_000911 [URJ56270.1]
CBM66+CBM66+GH32+CBM66 (1): MF623_003668 [URJ57788.1]
CBM66+PL1 (1): MF623_002877 [URJ53623.1]